Nitrogen metabolism in Thermus igniterrae ATCC 700962
Subsystem of EMBL GEMs Thermus igniterrae ATCC 700962, a genome-scale metabolic model of Thermus igniterrae ATCC 700962. It holds 4 reactions and 3 genes.
The model file names no subsystems; reactions are grouped by the subsystem or pathway that their identifiers have in BiGG, VMH, KEGG or MetaCyc, so a group may be only a fragment of its pathway.

- CO2 + 5,10-Methylenetetrahydrofolate + NADH + Ammonium → Glycine + NAD+ + 5,6,7,8-Tetrahydrofolate in the cytosol. GLYCL 2 (EC 2.1.2.10), encoded by WP_018111738.1.
- 3 Ubiquinol-8 [cytosol] + 2 H+ [periplasm] + Nitrite [periplasm] → 3 Ubiquinone-8 [cytosol] + 2 H2O [periplasm] + Ammonium [periplasm]. Nitrite Reductase (Ubiquinole-8, periplasm), no gene assigned.
- 3 Menaquinol 8 [cytosol] + 2 H+ [periplasm] + Nitrite [periplasm] → 3 Menaquinone 8 [cytosol] + 2 H2O [periplasm] + Ammonium [periplasm]. Nitrite Reductase (Menaquinole-8, periplasm), encoded by WP_018110425.1 and WP_026174911.1.
- 8 H+ + Nitrite + 6 Periplasmic cytochromes c type - reduced → 2 H2O + Ammonium + 6 Periplasmic cytochromes c type oxidized in the periplasm. Nitrite reductase (cytochrome) periplasmic, encoded by WP_026174911.1.

Genes: WP_018111738.1, WP_018110425.1, WP_026174911.1